Organism: Chlamydomonas reinhardtii
Source: MapMan bin assignment (PLAZA 5.0)

Genes assigned to this bin (1):
- CHLRE_02g118950v5 (uncharacterized protein)

MapMan bin: Protein biosynthesis > organelle machinery > mitochondrial ribosome > small ribosomal subunit proteome > component mtRPS17
Identifier: 17.7.1.2.15
Parent bin: Protein biosynthesis > organelle machinery > mitochondrial ribosome > small ribosomal subunit proteome
